D-glycero-D-manno-heptose 7-phosphate biosynthesis in Dyadobacter sediminis

Class: Carbohydrate biosynthesis. Proteins placed by automatic annotation (unreviewed entries).

Sub-pathway: D-glycero-alpha-D-manno-heptose 7-phosphate and D-glycero-beta-D-manno-heptose 7-phosphate from sedoheptulose 7-phosphate
Step 1 of 1: D-sedoheptulose-7-phosphate isomerase (EC 5.3.1.28). Genes: lpcA (FEM55_23810, A0A5R9K617)
  2 D-sedoheptulose 7-phosphate = D-glycero-alpha-D-manno-heptose 7-phosphate + D-glycero-beta-D-manno-heptose 7-phosphate [RHEA:27489]
